L-homocysteine biosynthesis in Origma solitaria

Class: Amino-acid biosynthesis. Proteins placed by automatic annotation (unreviewed entries).

Sub-pathway: L-homocysteine from S-adenosyl-L-homocysteine
Step 1 of 1: adenosylhomocysteinase (EC 3.13.2.1). Genes: Ahcyl2 (ORISOL_R13302, A0A7K6D2M3), Ahcyl1 (ORISOL_R00449, A0A7K6DG29), Ahcyb (ORISOL_R01358, A0A7K6DVD8)
  S-adenosyl-L-homocysteine + H2O = L-homocysteine + adenosine [RHEA:21708]
